L-serine biosynthesis in Gardnerella vaginalis

Class: Amino-acid biosynthesis. Proteins placed by automatic annotation (unreviewed entries).

Sub-pathway: L-serine from 3-phospho-D-glycerate
Step 3 of 3: phosphoserine phosphatase (EC 3.1.3.3). Genes: AXE76_02135 (A0A3E1IPU8)
  O-phospho-D-serine + H2O = D-serine + phosphate [RHEA:24873]
  O-phospho-L-serine + H2O = L-serine + phosphate [RHEA:21208]
